Protein glycosylation in Tyrannus savana

Class: Protein modification. Proteins placed by automatic annotation (unreviewed entries).

Member: alpha-1,3-mannosyl-glycoprotein 2-beta-N-acetylglucosaminyltransferase (EC 2.4.1.101). Genes: Mgat1 (TYRSAV_R14634, A0A7L0XGT0)
  N(4)-(alpha-D-Man-(1->3)-[alpha-D-Man-(1->3)-[alpha-D-Man-(1->6)]-alpha-D-Man-(1->6)]-beta-D-Man-(1->4)-beta-D-GlcNAc-(1->4)-beta-D-GlcNAc)-L-asparaginyl-[protein] (N-glucan mannose isomer 5A1,2) + UDP-N-acetyl-alpha-D-glucosamine = N(4)-{beta-D-GlcNAc-(1->2)-alpha-D-Man-(1->3)-[alpha-D-Man-(1->3)-[alpha-D-Man-(1->6)]-alpha-D-Man-(1->6)]-beta-D-Man-(1->4)-beta-D-GlcNAc-(1->4)-beta-D-GlcNAc}-L-asparaginyl-[protein] + UDP + H(+) [RHEA:11456]
Member: glycoprotein 6-alpha-L-fucosyltransferase (EC 2.4.1.68). Genes: Fut8 (TYRSAV_R11101, A0A7L0X3G6)
  N(4)-{beta-D-GlcNAc-(1->2)-alpha-D-Man-(1->3)-[beta-D-GlcNAc-(1->2)-alpha-D-Man-(1->6)]-beta-D-Man-(1->4)-beta-D-GlcNAc-(1->4)-beta-D-GlcNAc}-L-asparaginyl-[protein] + GDP-beta-L-fucose = an N(4)-{beta-D-GlcNAc-(1->2)-alpha-D-Man-(1->3)-[beta-D-GlcNAc-(1->2)-alpha-D-Man-(1->6)]-beta-D-Man-(1->4)-beta-D-GlcNAc-(1->4)-[alpha-L-Fuc-(1->6)]-beta-D-GlcNAc}-L-asparaginyl-[protein] + GDP + H(+) [RHEA:12985]
Member: dolichyldiphosphatase (EC 3.6.1.43). Genes: Dolpp1 (TYRSAV_R05662, A0A7L0WZD0)
  a di-trans,poly-cis-dolichyl diphosphate + H2O = a di-trans,poly-cis-dolichyl phosphate + phosphate + H(+) [RHEA:14385]
Member: xylosylprotein 4-beta-galactosyltransferase (EC 2.4.1.133). Genes: B4galt7 (TYRSAV_R06629, A0A7L0XP99)
  3-O-(beta-D-xylosyl)-L-seryl-[protein] + UDP-alpha-D-galactose = 3-O-(beta-D-galactosyl-(1->4)-beta-D-xylosyl)-L-seryl-[protein] + UDP + H(+) [RHEA:15297]
Member: N-acetylgalactosaminide beta-1,3-galactosyltransferase (EC 2.4.1.122). Genes: C1galt1 (TYRSAV_R04214, A0A7L0XPR9)
  an N-acetyl-alpha-D-galactosaminyl derivative + UDP-alpha-D-galactose = a beta-D-galactosyl-(1->3)-N-acetyl-alpha-D-galactosaminyl derivative + UDP + H(+) [RHEA:15621]
Member: alpha-1,6-mannosyl-glycoprotein 6-beta-N-acetylglucosaminyltransferase (EC 2.4.1.155). Genes: Mgat5b (TYRSAV_R10990, A0A7L0X426), Mgat5_1 (TYRSAV_R10153, A0A7L0XXT1)
  N(4)-{beta-D-GlcNAc-(1->2)-[beta-D-GlcNAc-(1->4)]-alpha-D-Man-(1->3)-[beta-D-GlcNAc-(1->2)-alpha-D-Man-(1->6)]-beta-D-Man-(1->4)-beta-D-GlcNAc-(1->4)-beta-D-GlcNAc}-L-asparaginyl-[protein] + UDP-N-acetyl-alpha-D-glucosamine = N(4)-{beta-D-GlcNAc-(1->2)-[beta-D-GlcNAc-(1->4)]-alpha-D-Man-(1->3)-[beta-D-GlcNAc-(1->2)-[beta-D-GlcNAc-(1->6)]-alpha-D-Man-(1->6)]-beta-D-Man-(1->4)-beta-D-GlcNAc-(1->4)-beta-D-GlcNAc}-L-asparaginyl-[protein] + UDP + H(+) [RHEA:16921]
Member: dolichyl-phosphate-mannose--protein mannosyltransferase (EC 2.4.1.109). Genes: Pomt1 (TYRSAV_R06633, A0A7L0X3Q6)
  a di-trans,poly-cis-dolichyl beta-D-mannosyl phosphate + L-seryl-[protein] = 3-O-(alpha-D-mannosyl)-L-seryl-[protein] + a di-trans,poly-cis-dolichyl phosphate + H(+) [RHEA:17377]
  a di-trans,poly-cis-dolichyl beta-D-mannosyl phosphate + L-threonyl-[protein] = 3-O-(alpha-D-mannosyl)-L-threonyl-[protein] + a di-trans,poly-cis-dolichyl phosphate + H(+) [RHEA:53396]
Member: N-acetyllactosamine synthase (EC 2.4.1.90). Genes: B4galt4 (TYRSAV_R06362, A0A7L0XM30)
  N-acetyl-D-glucosamine + UDP-alpha-D-galactose = beta-D-galactosyl-(1->4)-N-acetyl-D-glucosamine + UDP + H(+) [RHEA:17745]
Member: dolichyl-phosphate beta-D-mannosyltransferase (EC 2.4.1.83). Genes: Dpm1 (TYRSAV_R13293, A0A7L0XDN3)
  a di-trans,poly-cis-dolichyl phosphate + GDP-alpha-D-mannose = a di-trans,poly-cis-dolichyl beta-D-mannosyl phosphate + GDP [RHEA:21184]
Member: dolichyl-diphosphooligosaccharide--protein glycotransferase (EC 2.4.99.18). Genes: Stt3b (TYRSAV_R00925, A0A7L0X6S7), Stt3a (TYRSAV_R03646, A0A7L0XS47)
  a di-trans,poly-cis-dolichyl diphosphooligosaccharide + L-asparaginyl-[protein] = N(4)-(oligosaccharide-(1->4)-N-acetyl-beta-D-glucosaminyl-(1->4)-N-acetyl-beta-D-glucosaminyl)-L-asparaginyl-[protein] + a di-trans,poly-cis-dolichyl diphosphate + H(+) [RHEA:22980]
Member: galactosylgalactosylxylosylprotein 3-beta-glucuronosyltransferase (EC 2.4.1.135). Genes: B3gat2 (TYRSAV_R09957, A0A7L0X668), B3gat1_0 (TYRSAV_R09147, A0A7L0XIF1), B3gat1_1 (TYRSAV_R00385, A0A7L0XKN1)
  3-O-(beta-D-galactosyl-(1->3)-beta-D-galactosyl-(1->4)-beta-D-xylosyl)-L-seryl-[protein] + UDP-alpha-D-glucuronate = 3-O-(beta-D-GlcA-(1->3)-beta-D-Gal-(1->3)-beta-D-Gal-(1->4)-beta-D-Xyl)-L-seryl-[protein] + UDP + H(+) [RHEA:24168]
Member: GDP-Man:Man3GlcNAc2-PP-dolichol alpha-1,2-mannosyltransferase (EC 2.4.1.131). Genes: Alg11 (TYRSAV_R14507, A0A7L0Y3F0)
  an alpha-D-Man-(1->3)-[alpha-D-Man-(1->6)]-beta-D-Man-(1->4)-beta-D-GlcNAc-(1->4)-alpha-D-GlcNAc-diphospho-di-trans,poly-cis-dolichol + 2 GDP-alpha-D-mannose = an alpha-D-Man-(1->2)-alpha-D-Man-(1->2)-alpha-D-Man-(1->3)-[alpha-D-Man-(1->6)]-beta-D-Man-(1->4)-beta-D-GlcNAc-(1->4)-alpha-D-GlcNAc-diphospho-di-trans,poly-cis-dolichol + 2 GDP + 2 H(+) [RHEA:29523]
Member: dolichyl-P-Man:Man5GlcNAc2-PP-dolichol alpha-1,3-mannosyltransferase (EC 2.4.1.258). Genes: Alg3 (TYRSAV_R01092, A0A7L0WZ77)
  an alpha-D-Man-(1->2)-alpha-D-Man-(1->2)-alpha-D-Man-(1->3)-[alpha-D-Man-(1->6)]-beta-D-Man-(1->4)-beta-D-GlcNAc-(1->4)-alpha-D-GlcNAc-diphospho-di-trans,poly-cis-dolichol + a di-trans,poly-cis-dolichyl beta-D-mannosyl phosphate = an alpha-D-Man-(1->2)-alpha-D-Man-(1->2)-alpha-D-Man-(1->3)-[alpha-D-Man-(1->3)-alpha-D-Man-(1->6)]-beta-D-Man-(1->4)-beta-D-GlcNAc-(1->4)-alpha-D-GlcNAc-diphospho-di-trans,poly-cis-dolichol + a di-trans,poly-cis-dolichyl phosphate + H(+) [RHEA:29527]
Member: dolichyl-P-Man:Man7GlcNAc2-PP-dolichol alpha-1,6-mannosyltransferase (EC 2.4.1.260). Genes: Alg12 (TYRSAV_R11777, A0A7L0X9D2)
  an alpha-D-Man-(1->2)-alpha-D-Man-(1->2)-alpha-D-Man-(1->3)-[alpha-D-Man-(1->2)-alpha-D-Man-(1->3)-alpha-D-Man-(1->6)]-beta-D-Man-(1->4)-beta-D-GlcNAc-(1->4)-alpha-D-GlcNAc-diphospho-di-trans,poly-cis-dolichol + a di-trans,poly-cis-dolichyl beta-D-mannosyl phosphate = an alpha-D-Man-(1->2)-alpha-D-Man-(1->2)-alpha-D-Man-(1->3)-[alpha-D-Man-(1->2)-alpha-D-Man-(1->3)-[alpha-D-Man-(1->6)]-alpha-D-Man-(1->6)]-beta-D-Man-(1->4)-beta-D-GlcNAc-(1->4)-alpha-D-GlcNAc-diphospho-di-trans,poly-cis-dolichol + a di-trans,poly-cis-dolichyl phosphate + H(+) [RHEA:29535]
Member: glucosylceramide beta-1,4-galactosyltransferase (EC 2.4.1.274). Genes: B4galt6 (TYRSAV_R14253, A0A7L0X1E1)
  a beta-D-glucosyl-(1<->1')-N-acylsphing-4-enine + UDP-alpha-D-galactose = a beta-D-Gal-(1->4)-beta-D-Glc-(1<->1)-Cer(d18:1(4E)) + UDP + H(+) [RHEA:31495]
Member: protein O-mannose beta-1,4-N-acetylglucosaminyltransferase (EC 2.4.1.312). Genes: Pomgnt2 (TYRSAV_R14106, A0A7L0WZ21)
  3-O-(alpha-D-mannosyl)-L-threonyl-[protein] + UDP-N-acetyl-alpha-D-glucosamine = 3-O-(N-acetyl-beta-D-glucosaminyl-(1->4)-alpha-D-mannosyl)-L-threonyl-[protein] + UDP + H(+) [RHEA:37663]
Member: polypeptide N-acetylgalactosaminyltransferase (EC 2.4.1.41). Genes: Galnt11 (TYRSAV_R04213, A0A7L0X802), Galnt16 (TYRSAV_R14339, A0A7L0XD26), Galnt2 (TYRSAV_R01517, A0A7L0XEI6), Galnt7 (TYRSAV_R01333, A0A7L0XS57), Galntl6 (TYRSAV_R01332, A0A7L0XSZ1), Galnt3 (TYRSAV_R03130, A0A7L0XZ40)
  L-threonyl-[protein] + UDP-N-acetyl-alpha-D-galactosamine = a 3-O-[N-acetyl-alpha-D-galactosaminyl]-L-threonyl-[protein] + UDP + H(+) [RHEA:52424]
  L-seryl-[protein] + UDP-N-acetyl-alpha-D-galactosamine = a 3-O-[N-acetyl-alpha-D-galactosaminyl]-L-seryl-[protein] + UDP + H(+) [RHEA:23956]
Member: ditrans,polycis-polyprenyl diphosphate synthase [(2E,6E)-farnesyl diphosphate specific] (EC 2.5.1.87). Genes: Nus1 (TYRSAV_R08556, A0A7L0XTJ1)
  n isopentenyl diphosphate + (2E,6E)-farnesyl diphosphate = a di-trans,poly-cis-polyprenyl diphosphate + n diphosphate [RHEA:53008]
Member: D-ribitol-5-phosphate cytidylyltransferase (EC 2.7.7.40). Genes: Ispd (TYRSAV_R02363, A0A7L0XM56)
  D-ribulose 5-phosphate + CTP + H(+) = CDP-D-ribulose + diphosphate [RHEA:53612]
  D-ribose 5-phosphate + CTP + H(+) = CDP-D-ribose + diphosphate [RHEA:53872]
  D-ribitol 5-phosphate + CTP + H(+) = CDP-L-ribitol + diphosphate [RHEA:12456]
Member. Genes: Pomgnt1 (TYRSAV_R05332, A0A7L0X7B4)
  3-O-(alpha-D-mannosyl)-L-threonyl-[protein] + UDP-N-acetyl-alpha-D-glucosamine = 3-O-(N-acetyl-beta-D-glucosaminyl-(1->2)-alpha-D-mannosyl)-L-threonyl-[protein] + UDP + H(+) [RHEA:54128]
Member. Genes: Fut7 (TYRSAV_R10303, A0A7L0XFH2)
  an N-acetyl-alpha-neuraminyl-(2->3)-beta-D-galactosyl-(1->4)-N-acetyl-beta-D-glucosaminyl derivative + GDP-beta-L-fucose = an alpha-Neu5Ac-(2->3)-beta-D-Gal-(1->4)-[alpha-L-Fuc-(1->3)]-beta-D-GlcNAc derivative + GDP + H(+) [RHEA:56076]
Member: 4-galactosyl-N-acetylglucosaminide 3-alpha-L-fucosyltransferase (EC 2.4.1.152). Genes: Fut9 (TYRSAV_R14667, A0A7L0XY94)
  an N-acetyl-alpha-neuraminyl-(2->3)-beta-D-galactosyl-(1->4)-N-acetyl-beta-D-glucosaminyl derivative + GDP-beta-L-fucose = an alpha-Neu5Ac-(2->3)-beta-D-Gal-(1->4)-[alpha-L-Fuc-(1->3)]-beta-D-GlcNAc derivative + GDP + H(+) [RHEA:56076]
  a beta-D-galactosyl-(1->4)-N-acetyl-beta-D-glucosaminyl derivative + GDP-beta-L-fucose = a beta-D-galactosyl-(1->4)-[alpha-L-fucosyl-(1->3)]-N-acetyl-beta-D-glucosaminyl derivative + GDP + H(+) [RHEA:14257]
  a neolactoside nLc4Cer + GDP-beta-L-fucose = a neolactoside III(3)-alpha-Fuc-nLc4Cer + GDP + H(+) [RHEA:48376]
  an alpha-Neu5Ac-(2->3)-beta-D-Gal-(1->4)-beta-D-GlcNAc-(1->3)-beta-D-Gal-(1->4)-beta-D-GlcNAc derivative + GDP-beta-L-fucose = an alpha-Neu5Ac-(2->3)-beta-D-Gal-(1->4)-beta-D-GlcNAc-(1->3)-beta-D-Gal-(1->4)-[alpha-L-Fuc-(1->3)]-beta-D-GlcNAc derivative + GDP + H(+) [RHEA:68044]
  alpha-D-galactosyl-(1->3)-beta-D-galactosyl-(1->4)-N-acetyl-beta-D-glucosaminyl-(1->3)-beta-D-galactosyl-(1->4)-beta-D-glucosyl-(1<->1')-ceramide + GDP-beta-L-fucose = a neolactoside IV(3)-alpha-Gal,III(3)-alpha-Fuc-nLc4Cer + GDP + H(+) [RHEA:48380]
  alpha-N-glycoloylneuraminosyl-(2->3)-beta-D-galactosyl-(1->4)-N-acetyl-beta-D-glucosaminyl-(1->3)-beta-D-galactosyl-(1->4)-N-acetyl-beta-D-glucosaminyl-(1->3)-beta-D-galactosyl-(1->4)-beta-D-glucosyl-(1<->1')-ceramide + GDP-beta-L-fucose = alpha-N-glycoloylneuraminosyl-(2->3)-beta-D-galactosyl-(1->4)-N-acetyl-beta-D-glucosaminyl-(1->3)-beta-D-galactosyl-(1->4)-[alpha-L-fucosyl-(1->3)]-N-acetyl-beta-D-glucosaminyl-(1->3)-beta-D-galactosyl-(1->4)-beta-D-glucosyl-(1<->1')-ceramide + GDP + H(+) [RHEA:48388]
  an alpha-L-Fuc-(1->2)-beta-D-Gal-(1->4)-beta-D-GlcNAc derivative + GDP-beta-L-fucose = an alpha-L-Fuc-(1->2)-beta-D-Gal-(1->4)-[alpha-L-Fuc-(1->3)]-beta-D-GlcNAc derivative + GDP + H(+) [RHEA:77191]
  beta-D-Gal-(1->4)-beta-D-GlcNAc-(1->3)-beta-D-Gal-(1->4)-D-Glc + GDP-beta-L-fucose = beta-D-Gal-(1->4)-[alpha-L-Fuc-(1->3)]-beta-D-GlcNAc-(1->3)-beta-D-Gal-(1->4)-D-Glc + GDP + H(+) [RHEA:77187]
Member: 4-galactosyl-N-acetylglucosaminide 3-alpha-L-fucosyltransferase (EC 2.4.1.152). Genes: Fut4 (TYRSAV_R13457, A0A7L0X203)
  an N-acetyl-alpha-neuraminyl-(2->3)-beta-D-galactosyl-(1->4)-N-acetyl-beta-D-glucosaminyl derivative + GDP-beta-L-fucose = an alpha-Neu5Ac-(2->3)-beta-D-Gal-(1->4)-[alpha-L-Fuc-(1->3)]-beta-D-GlcNAc derivative + GDP + H(+) [RHEA:56076]
  a beta-D-galactosyl-(1->4)-N-acetyl-beta-D-glucosaminyl derivative + GDP-beta-L-fucose = a beta-D-galactosyl-(1->4)-[alpha-L-fucosyl-(1->3)]-N-acetyl-beta-D-glucosaminyl derivative + GDP + H(+) [RHEA:14257]
  an alpha-Neu5Ac-(2->3)-beta-D-Gal-(1->4)-beta-D-GlcNAc-(1->3)-beta-D-Gal-(1->4)-beta-D-GlcNAc derivative + GDP-beta-L-fucose = an alpha-Neu5Ac-(2->3)-beta-D-Gal-(1->4)-beta-D-GlcNAc-(1->3)-beta-D-Gal-(1->4)-[alpha-L-Fuc-(1->3)]-beta-D-GlcNAc derivative + GDP + H(+) [RHEA:68044]
  an alpha-Neu5Ac-(2->3)-beta-D-Gal-(1->4)-beta-D-GlcNAc6S derivative + GDP-beta-L-fucose = an alpha-Neu5Ac-(2->3)-beta-D-Gal-(1->4)-[alpha-L-Fuc-(1->3)]-beta-D-GlcNAc6S derivative + GDP + H(+) [RHEA:62004]
Member. Genes: Uggt1 (TYRSAV_R01129, A0A7L0Y657)
  N(4)-(alpha-D-Man-(1->2)-alpha-D-Man-(1->2)-alpha-D-Man-(1->3)-[alpha-D-Man-(1->2)-alpha-D-Man-(1->3)-[alpha-D-Man-(1->2)-alpha-D-Man-(1->6)]-alpha-D-Man-(1->6)]-beta-D-Man-(1->4)-beta-D-GlcNAc-(1->4)-beta-D-GlcNAc)-L-asparaginyl-[protein] (N-glucan mannose isomer 9A1,2,3B1,2,3) + UDP-alpha-D-glucose = N(4)-(alpha-D-Glc-(1->3)-alpha-D-Man-(1->2)-alpha-D-Man-(1->2)-alpha-D-Man-(1->3)-[alpha-D-Man-(1->2)-alpha-D-Man-(1->3)-[alpha-D-Man-(1->2)-alpha-D-Man-(1->6)]-alpha-D-Man-(1->6)]-beta-D-Man-(1->4)-beta-D-GlcNAc-(1->4)-beta-D-GlcNAc)-L-asparaginyl-[protein] + UDP + H(+) [RHEA:61304]
Member: peptide-O-fucosyltransferase (EC 2.4.1.221). Genes: Fut11 (TYRSAV_R06135, A0A7L0X8U8), Pofut1 (TYRSAV_R11217, A0A7L0Y582)
  L-seryl-[protein] + GDP-beta-L-fucose = 3-O-(alpha-L-fucosyl)-L-seryl-[protein] + GDP + H(+) [RHEA:63644]
  L-threonyl-[protein] + GDP-beta-L-fucose = 3-O-(alpha-L-fucosyl)-L-threonyl-[protein] + GDP + H(+) [RHEA:70491]
Member: peptide-O-fucosyltransferase (EC 2.4.1.221). Genes: Fut10 (TYRSAV_R13038, A0A7L0XUV4)
  L-threonyl-[protein] + GDP-beta-L-fucose = 3-O-(alpha-L-fucosyl)-L-threonyl-[protein] + GDP + H(+) [RHEA:70491]
  L-seryl-[protein] + GDP-beta-L-fucose = 3-O-(alpha-L-fucosyl)-L-seryl-[protein] + GDP + H(+) [RHEA:63644]
Member: polyprenal reductase (EC 1.3.1.94); 3-oxo-5alpha-steroid 4-dehydrogenase (NADP(+)) (EC 1.3.1.22). Genes: Srd5a3 (TYRSAV_R14298, A0A7L0XC06)
  a di-trans,poly-cis-dolichal + NADP(+) = a di-trans,poly-cis-polyprenal + NADPH + H(+) [RHEA:80727]
  a 3-oxo-5alpha-steroid + NADP(+) = a 3-oxo-Delta(4)-steroid + NADPH + H(+) [RHEA:54384]
  androst-4-ene-3,17-dione + NADPH + H(+) = 5alpha-androstan-3,17-dione + NADP(+) [RHEA:50816]
  17beta-hydroxy-5alpha-androstan-3-one + NADP(+) = testosterone + NADPH + H(+) [RHEA:50820]
Other members. Genes: Tmtc4 (TYRSAV_R02649, A0A7L0X1K6), Pomt2 (TYRSAV_R08007, A0A7L0X1S8), Alg9 (TYRSAV_R03460, A0A7L0X205), Galnt17 (TYRSAV_R02795, A0A7L0X339), B4galt2 (TYRSAV_R08264, A0A7L0X447), Ostc (TYRSAV_R09719, A0A7L0X5X7), Tusc3 (TYRSAV_R01359, A0A7L0X8Q6), Ogt (TYRSAV_R06061, A0A7L0XDY6), Galnt4 (TYRSAV_R14600, A0A7L0XE74), Tmtc3 (TYRSAV_R02956, A0A7L0XER2), Ext1 (TYRSAV_R06944, A0A7L0XFL3), Alg8 (TYRSAV_R07990, A0A7L0XG51), Galnt9 (TYRSAV_R00099, A0A7L0XIR1), Galnt1 (TYRSAV_R01109, A0A7L0XPI9), Ddost (TYRSAV_R12649, A0A7L0XPJ3), B4galt3 (TYRSAV_R00384, A0A7L0XRE0), Magt1 (TYRSAV_R12860, A0A7L0XRF7), Galnt5 (TYRSAV_R13711, A0A7L0XRI4), Ext1c (TYRSAV_R06133, A0A7L0XV97), Dpm3 (TYRSAV_R14811, A0A7L0XWA0), Dpm2 (TYRSAV_R07541, A0A7L0XXR5), Rpn1 (TYRSAV_R03070, A0A7L0XY33)
